Thiamine diphosphate biosynthesis in Stakelama pacifica

Class: Cofactor biosynthesis. Proteins placed by automatic annotation (unreviewed entries).

Sub-pathway: thiamine phosphate from 4-amino-2-methyl-5-diphosphomethylpyrimidine and 4-methyl-5-(2-phosphoethyl)-thiazole
Step 1 of 1: thiamine phosphate synthase (EC 2.5.1.3). Genes: thiE (EV664_101180, A0A4R6FXA2)
  2-[(2R,5Z)-2-carboxy-4-methylthiazol-5(2H)-ylidene]ethyl phosphate + 4-amino-2-methyl-5-(diphosphooxymethyl)pyrimidine + 2 H(+) = thiamine phosphate + CO2 + diphosphate [RHEA:47844]
  2-(2-carboxy-4-methylthiazol-5-yl)ethyl phosphate + 4-amino-2-methyl-5-(diphosphooxymethyl)pyrimidine + 2 H(+) = thiamine phosphate + CO2 + diphosphate [RHEA:47848]
  4-methyl-5-(2-phosphooxyethyl)-thiazole + 4-amino-2-methyl-5-(diphosphooxymethyl)pyrimidine + H(+) = thiamine phosphate + diphosphate [RHEA:22328]

Sub-pathway: thiamine diphosphate from thiamine phosphate
Step 1 of 1: thiamine-phosphate kinase (EC 2.7.4.16). Genes: thiL (EV664_106107, A0A4R6FMS1)
  thiamine phosphate + ATP = thiamine diphosphate + ADP [RHEA:15913]

Not placed at a step:
Member: phosphomethylpyrimidine synthase (EC 4.1.99.17). Genes: thiC (EV664_102303, A0A4R6FUP2)
  5-amino-1-(5-phospho-beta-D-ribosyl)imidazole + S-adenosyl-L-methionine = 4-amino-2-methyl-5-(phosphooxymethyl)pyrimidine + CO + 5'-deoxyadenosine + formate + L-methionine + 3 H(+) [RHEA:24840]
Member: thiazole synthase (EC 2.8.1.10). Genes: thiG (EV664_10953, A0A4R6FH77)
  [ThiS sulfur-carrier protein]-C-terminal-Gly-aminoethanethioate + 2-iminoacetate + 1-deoxy-D-xylulose 5-phosphate = [ThiS sulfur-carrier protein]-C-terminal Gly-Gly + 2-[(2R,5Z)-2-carboxy-4-methylthiazol-5(2H)-ylidene]ethyl phosphate + 2 H2O + H(+) [RHEA:26297]
Other members. Genes: EV664_1171 (A0A4R6FB46)
